CDP-diacylglycerol biosynthesis in Mycetocola miduiensis

Class: Phospholipid metabolism. Proteins placed by automatic annotation (unreviewed entries).

Sub-pathway: CDP-diacylglycerol from sn-glycerol 3-phosphate
Step 3 of 3: phosphatidate cytidylyltransferase (EC 2.7.7.41). Genes: SAMN05216219_1012 (A0A1I4ZRM2)
  a 1,2-diacyl-sn-glycero-3-phosphate + CTP + H(+) = a CDP-1,2-diacyl-sn-glycerol + diphosphate [RHEA:16229]
